Amino sugar and nucleotide sugar metabolism - Leptotrichia buccalis
KEGG pathway lba00520
Organism: Leptotrichia buccalis (Prokaryotes > Bacteria > Fusobacteriota > Leptotrichia)
Projected from a reference pathway through KEGG orthologs, so not all of it need apply to this organism.
Class: Metabolism > Glycan biosynthesis and metabolism

## UDP-MurNAc biosynthesis, Fru-6P => UDP-MurNAc (module M00995, complete in this genome)
1) D-Fructose 6-phosphate => D-Glucosamine 6-phosphate. L-Glutamine + D-Fructose 6-phosphate <=> L-Glutamate + D-Glucosamine 6-phosphate (R00768, EC 2.6.1.16). Catalysed by glutamine---fructose-6-phosphate transaminase (isomerizing): Lebu_2079.
2) D-Glucosamine 6-phosphate <=> alpha-D-Glucosamine 1-phosphate. alpha-D-Glucosamine 1-phosphate <=> D-Glucosamine 6-phosphate (R02060, EC 5.4.2.10). Catalysed by phosphoglucosamine mutase: Lebu_2059.
3) alpha-D-Glucosamine 1-phosphate => N-Acetyl-alpha-D-glucosamine 1-phosphate. Acetyl-CoA + alpha-D-Glucosamine 1-phosphate <=> CoA + N-Acetyl-alpha-D-glucosamine 1-phosphate (R05332, EC 2.3.1.157). Catalysed by bifunctional UDP-N-acetylglucosamine pyrophosphorylase / glucosamine-1-phosphate N-acetyltransferase: Lebu_2019.
4) N-Acetyl-alpha-D-glucosamine 1-phosphate => UDP-N-acetyl-alpha-D-glucosamine. UTP + N-Acetyl-alpha-D-glucosamine 1-phosphate <=> Diphosphate + UDP-N-acetyl-alpha-D-glucosamine (R00416, EC 2.7.7.23). Catalysed by bifunctional UDP-N-acetylglucosamine pyrophosphorylase / glucosamine-1-phosphate N-acetyltransferase: Lebu_2019.
5) UDP-N-acetyl-alpha-D-glucosamine => UDP-N-acetyl-3-(1-carboxyvinyl)-D-glucosamine. Phosphoenolpyruvate + UDP-N-acetyl-alpha-D-glucosamine <=> UDP-N-acetyl-3-(1-carboxyvinyl)-D-glucosamine + Orthophosphate (R00660, EC 2.5.1.7). Catalysed by UDP-N-acetylglucosamine 1-carboxyvinyltransferase: Lebu_0487.
6) UDP-N-acetyl-3-(1-carboxyvinyl)-D-glucosamine => UDP-N-acetylmuramate. UDP-N-acetylmuramate + NAD+ <=> UDP-N-acetyl-3-(1-carboxyvinyl)-D-glucosamine + NADH + H+ (R03191, EC 1.3.1.98). Catalysed by UDP-N-acetylmuramate dehydrogenase: Lebu_0207. Alternatively: UDP-N-acetylmuramate + NADP+ <=> UDP-N-acetyl-3-(1-carboxyvinyl)-D-glucosamine + NADPH + H+ (R03192, EC 1.3.1.98). Catalysed by UDP-N-acetylmuramate dehydrogenase: Lebu_0207.

## UDP-Glc biosynthesis, Glc => UDP-Glc (module M00549, complete in this genome)
1) alpha-D-Glucose => alpha-D-Glucose 6-phosphate. ATP + alpha-D-Glucose <=> ADP + alpha-D-Glucose 6-phosphate (R01786, EC 2.7.1.2). Catalysed by glucokinase: Lebu_1037.
2) alpha-D-Glucose 6-phosphate <=> D-Glucose 1-phosphate. D-Glucose 1-phosphate <=> alpha-D-Glucose 6-phosphate (R00959, EC 5.4.2.2). Catalysed by phosphoglucomutase: Lebu_2089.
3) D-Glucose 1-phosphate <=> UDP-glucose. UTP + D-Glucose 1-phosphate <=> Diphosphate + UDP-glucose (R00289, EC 2.7.7.9). Catalysed by UTP--glucose-1-phosphate uridylyltransferase: Lebu_1186.

## UDP-Gal biosynthesis, Gal => UDP-Gal (module M00554, complete in this genome)
1) alpha-D-Galactose => alpha-D-Galactose 1-phosphate. ATP + alpha-D-Galactose <=> ADP + alpha-D-Galactose 1-phosphate (R01092, EC 2.7.1.6). Catalysed by galactokinase: Lebu_1499.
2) alpha-D-Galactose 1-phosphate <=> UDP-alpha-D-galactose. UDP-glucose + alpha-D-Galactose 1-phosphate <=> D-Glucose 1-phosphate + UDP-alpha-D-galactose (R00955, EC 2.7.7.12). Catalysed by UDPglucose--hexose-1-phosphate uridylyltransferase: Lebu_1498.

## GDP-Man biosynthesis, Fru-6P => GDP-Man (module M01000, partly present)
1) D-Fructose 6-phosphate <=> D-Mannose 6-phosphate. D-Mannose 6-phosphate <=> D-Fructose 6-phosphate (R00772, EC 5.3.1.8). Catalysed by mannose-6-phosphate isomerase: Lebu_2134.
2) D-Mannose 6-phosphate <=> D-Mannose 1-phosphate. Reaction R01818. No gene is listed for this step.
3) D-Mannose 1-phosphate <=> GDP-mannose. GTP + D-Mannose 1-phosphate <=> Diphosphate + GDP-mannose (R00885, EC 2.7.7.13). Catalysed by mannose-1-phosphate guanylyltransferase: Lebu_0519.

## Further reactions
* UDP-glucose <=> UDP-alpha-D-galactose (R00291, EC 5.1.3.2). Catalysed by UDP-glucose 4-epimerase: Lebu_1942.
* D-Glucosamine 6-phosphate => D-Fructose 6-phosphate. D-Glucosamine 6-phosphate + H2O <=> D-Fructose 6-phosphate + Ammonia (R00765, EC 3.5.99.6). Catalysed by glucosamine-6-phosphate deaminase: Lebu_2136.
* N-Acetyl-D-glucosamine 6-phosphate => D-Glucosamine 6-phosphate. N-Acetyl-D-glucosamine 6-phosphate + H2O <=> D-Glucosamine 6-phosphate + Acetate (R02059, EC 3.5.1.25). Catalysed by N-acetylglucosamine-6-phosphate deacetylase: Lebu_2137.
* N-Acetyl-D-glucosamine => N-Acetyl-D-glucosamine 6-phosphate. Protein N(pi)-phospho-L-histidine + N-Acetyl-D-glucosamine <=> Protein histidine + N-Acetyl-D-glucosamine 6-phosphate (R05199, EC 2.7.1.193). Catalysed by sugar PTS system EIIA component: Lebu_1372.
* N-Acetylmuramate => N-Acetylmuramic acid 6-phosphate. N-Acetylmuramate + Protein N(pi)-phospho-L-histidine <=> N-Acetylmuramic acid 6-phosphate + Protein histidine (R08559, EC 2.7.1.192). Catalysed by sugar PTS system EIIA component: Lebu_1372.
* alpha-D-Glucose 6-phosphate <=> beta-D-Fructose 6-phosphate (R02740, EC 5.3.1.9). Catalysed by glucose-6-phosphate isomerase: Lebu_2138.
* alpha-D-Glucose 6-phosphate <=> D-Fructose 6-phosphate (R13199, EC 5.3.1.9). Catalysed by glucose-6-phosphate isomerase: Lebu_2138.
* D-Glucose 1-phosphate <=> ADP-glucose. ATP + D-Glucose 1-phosphate <=> Diphosphate + ADP-glucose (R00948, EC 2.7.7.27). Catalysed by glucose-1-phosphate adenylyltransferase: Lebu_2034.
* D-Mannose => D-Mannose 6-phosphate. Protein N(pi)-phospho-L-histidine + D-Mannose <=> Protein histidine + D-Mannose 6-phosphate (R02630, EC 2.7.1.191). Catalysed by mannose PTS system EIIAB component: Lebu_0457, Lebu_2295; mannose PTS system EIIC component: Lebu_0456, Lebu_2294; mannose PTS system EIID component: Lebu_0455, Lebu_2293.
* D-Fructose => D-Fructose 6-phosphate. ATP + D-Fructose <=> ADP + D-Fructose 6-phosphate (R00760, EC 2.7.1.4). Catalysed by fructokinase: Lebu_0629.
* D-Glucose => alpha-D-Glucose 6-phosphate. Protein N(pi)-phospho-L-histidine + D-Glucose <=> Protein histidine + alpha-D-Glucose 6-phosphate (R02738, EC 2.7.1.199). Catalysed by sugar PTS system EIIA component: Lebu_1372; glucose PTS system EIICBA or EIICB component: Lebu_1946.

## Modules complete in this genome
* UDP-Glc biosynthesis, Glc => UDP-Glc (M00549)
* UDP-Gal biosynthesis, Gal => UDP-Gal (M00554)
* UDP-GlcNAc biosynthesis, prokaryotes, Fru-6P => UDP-GlcNAc (M00909)
* UDP-MurNAc biosynthesis, Fru-6P => UDP-MurNAc (M00995)
